EMBL GEMs Actinomadura madurae DSM 43067: Fatty Acid Degradation
Organism: Actinomadura madurae DSM 43067
3 reactions and 7 genes.
The model file names no subsystems; reactions are grouped by the subsystem or pathway that their identifiers have in BiGG, VMH, KEGG or MetaCyc, so a group may be only a fragment of its pathway.

1. Acyl-CoA dehydrogenase (butanoyl-CoA), EC 1.3.99.2
   Crotonoyl-CoA + H+ + NADH => Butanoyl-CoA + NAD+  (cytosol)
   Genes: WP_075020013.1 or WP_075020150.1

2. Acyl-CoA dehydrogenase (hexanoyl-CoA), EC 1.3.1.44
   H+ + Trans-Hex-2-enoyl-CoA + NADH => Hexanoyl-CoA (n-C6:0CoA) + NAD+  (cytosol)
   Genes: WP_075020150.1

3. Fatty acid  CoA ligase  tetradecanoate
   ATP + CoA + Tetradecanoate (n-C14:0) => AMP + Diphosphate + Tetradecanoyl-CoA (n-C14:0CoA)  (cytosol)
   Genes: K8Z49_RS14725 [WP_021594188_1] or WP_075020231.1 or K8Z49_RS31780 [WP_075021272_1] or WP_075022644.1 or K8Z49_RS26725 [WP_075024083_1]